Glycolysis in Aquimarina intermedia

Class: Carbohydrate degradation. Proteins placed by automatic annotation (unreviewed entries).

Sub-pathway: D-glyceraldehyde 3-phosphate and glycerone phosphate from D-glucose
Step 2 of 4: glucose-6-phosphate isomerase (EC 5.3.1.9). Genes: pgi (BD809_101202, A0A5S5CCG5)
  alpha-D-glucose 6-phosphate = beta-D-fructose 6-phosphate [RHEA:11816]
Step 3 of 4: 6-phosphofructokinase (EC 2.7.1.11). Genes: pfkA (BD809_10793, A0A5S5BZ42), pfkA (BD809_1047, A0A5S5C6T7)
  beta-D-fructose 6-phosphate + ATP = beta-D-fructose 1,6-bisphosphate + ADP + H(+) [RHEA:16109]
Step 4 of 4: fructose-bisphosphate aldolase (EC 4.1.2.13). Genes: BD809_10223 (A0A5S5CBT7)
  beta-D-fructose 1,6-bisphosphate = D-glyceraldehyde 3-phosphate + dihydroxyacetone phosphate [RHEA:14729]

Sub-pathway: D-glyceraldehyde 3-phosphate from glycerone phosphate
Step 1 of 1: triose-phosphate isomerase (EC 5.3.1.1). Genes: tpiA (BD809_105127, A0A5S5C5D4)
  D-glyceraldehyde 3-phosphate = dihydroxyacetone phosphate [RHEA:18585]

Sub-pathway: pyruvate from D-glyceraldehyde 3-phosphate
Step 2 of 5: phosphoglycerate kinase (EC 2.7.2.3). Genes: pgk (BD809_10136, A0A5S5CBZ1)
  (2R)-3-phosphoglycerate + ATP = (2R)-3-phospho-glyceroyl phosphate + ADP [RHEA:14801]
Step 3 of 5: phosphoglycerate mutase (2,3-diphosphoglycerate-dependent) (EC 5.4.2.11); phosphoglycerate mutase (2,3-diphosphoglycerate-independent) (EC 5.4.2.12). Genes: gpmI (BD809_1176, A0A5S5BSB7)
  (2R)-2-phosphoglycerate = (2R)-3-phosphoglycerate [RHEA:15901]
Step 4 of 5: phosphopyruvate hydratase (EC 4.2.1.11). Genes: eno (BD809_105103, A0A5S5C533)
  (2R)-2-phosphoglycerate = phosphoenolpyruvate + H2O [RHEA:10164]
Step 5 of 5: pyruvate kinase (EC 2.7.1.40). Genes: BD809_101115 (A0A5S5CCT6)
  pyruvate + ATP = phosphoenolpyruvate + ADP + H(+) [RHEA:18157]
